MapMan bin: Cellular respiration > tricarboxylic acid cycle > succinate dehydrogenase complex > components > component *(SDH8)
Species: Solanum tuberosum
Database: MapMan bin assignment (Mercator4 v7, UniTato)
Identifier: 2.3.6.1.8
Parent bin: Cellular respiration > tricarboxylic acid cycle > succinate dehydrogenase complex > components

Genes assigned to this bin (1):
- Soltu.DM.01G036200
